# Carbapenem biosynthesis - Lacunisphaera limnophila
KEGG pathway obg00332
Organism: Lacunisphaera limnophila (Prokaryotes > Bacteria > Verrucomicrobiota > Lacunisphaera)
Genes are placed on KEGG's reference pathway by orthology. The organism may not use every step.
Class: Metabolism > Biosynthesis of other secondary metabolites

Reactions:
  L-Glutamate => L-Glutamyl 5-phosphate. ATP + L-Glutamate <=> ADP + L-Glutamyl 5-phosphate (R00239, EC 2.7.2.11). Catalysed by glutamate 5-kinase: proB (Verru16b_03464).
  L-Glutamyl 5-phosphate => L-Glutamate 5-semialdehyde. L-Glutamate 5-semialdehyde + Orthophosphate + NADP+ <=> L-Glutamyl 5-phosphate + NADPH + H+ (R03313, EC 1.2.1.41). Catalysed by glutamate-5-semialdehyde dehydrogenase: proA (Verru16b_03465).
